Solute transport > porins > outer membrane porin (OEP37)
Carica papaya, MapMan bin assignment (PLAZA 5.0)

Identifier: 24.4.5
Parent bin: Solute transport > porins

Genes assigned to this bin (1):
- Cpa.g.sc151.7
